Carbon fixation in photosynthetic organisms in Lelliottia amnigena
Subsystem of Lelliottia_amnigena_S16_bc16__testmultiplegenomes_RAST_fbamodel_SEED_model (TheMEMOLab/SalmonMicrobialGenomeAtlas_SMGA), a genome-scale metabolic model of Lelliottia amnigena. It holds 3 reactions and 8 genes.
The model file names no subsystems; reactions are grouped by the subsystem or pathway that their identifiers have in BiGG, VMH, KEGG or MetaCyc, so a group may be only a fragment of its pathway.

1. Sedoheptulose 1,7-bisphosphate D-glyceraldehyde-3-phosphate-lyase (rxn01334_c0), EC 4.1.2.-, 4.1.2.13
   Sedoheptulose 1,7-bisphosphate ⇌ Glycerone-phosphate + D-Erythrose4-phosphate  (cytosol_0)
   Genes: Lelliottia_amnigena_S16_bc16__testmultiplegenomes.RAST.CDS.3307 or Lelliottia_amnigena_S16_bc16__testmultiplegenomes.RAST.CDS.4079

2. D Fructose 6 phosphate D glyceraldehyde 3 phosphate glycolaldehyde transferase (rxn00785_c0), EC 2.2.1.1
   D-fructose-6-phosphate + Glyceraldehyde3-phosphate ⇌ D-Xylulose5-phosphate + D-Erythrose4-phosphate  (cytosol_0)
   Genes: (Lelliottia_amnigena_S16_bc16__testmultiplegenomes.RAST.CDS.3791 or Lelliottia_amnigena_S16_bc16__testmultiplegenomes.RAST.CDS.3304) or Lelliottia_amnigena_S16_bc16__testmultiplegenomes.RAST.CDS.3911 or (Lelliottia_amnigena_S16_bc16__testmultiplegenomes.RAST.CDS.3910 or Lelliottia_amnigena_S16_bc16__testmultiplegenomes.RAST.CDS.3909)

3. ATP:D-ribulose-5-phosphate 1-phosphotransferase (rxn01111_c0), EC 2.7.1.19
   ATP + D-Ribulose5-phosphate → ADP + H+ + D-Ribulose 1,5-bisphosphate  (cytosol_0)
   Genes: Lelliottia_amnigena_S16_bc16__testmultiplegenomes.RAST.CDS.2820

Genes: Lelliottia_amnigena_S16_bc16__testmultiplegenomes.RAST.CDS.3307, Lelliottia_amnigena_S16_bc16__testmultiplegenomes.RAST.CDS.4079, Lelliottia_amnigena_S16_bc16__testmultiplegenomes.RAST.CDS.3791, Lelliottia_amnigena_S16_bc16__testmultiplegenomes.RAST.CDS.3304, Lelliottia_amnigena_S16_bc16__testmultiplegenomes.RAST.CDS.3911, Lelliottia_amnigena_S16_bc16__testmultiplegenomes.RAST.CDS.3910, Lelliottia_amnigena_S16_bc16__testmultiplegenomes.RAST.CDS.3909, Lelliottia_amnigena_S16_bc16__testmultiplegenomes.RAST.CDS.2820